AGORA2 Bittarella massiliensis GD6: Cell wall biosynthesis
Organism: Bittarella massiliensis GD6
62 reactions and 22 genes.

1. CDP-glycerol polyglycerophosphate glycerophosphotransferase (CDPGLYCGPT)
   N-Acetyl-beta-D-mannosaminyl-1,4-N-acetyl-D- glucosaminyldiphosphoundecaprenol + 45 CDPglycerol ⇌ 45 CMP + 45 H+ + Prenol-45n teichoic acid  (cytosol)

2. D-alanine-polyphosphoribitol ligase (ALAPGPL)
   45 D-alanine + 45 ATP + Prenol-45n teichoic acid → 45 AMP + 45 H2O + 45 Diphosphate + Prenol-45n teichoic acid-alanine substituted  (cytosol)
   Genes: unknown gene and BN3266_RS07590 and BN3266_RS07600 and unknown gene

3. Teichoic acid D-alanine substituted export (TECAAE)
   Peptidoglycan polymer (n-1 subunits) + Prenol-45n teichoic acid-alanine substituted ⇌ glycerol teichoic acid (n=45), linked, D-ala substituted + Undecaprenyl phosphate  (cytosol)

4. UDP-N-acetylglucosamine:undecaprenylphosphate N-acetylglucosamine -1-phosphate transferase (ACGAMT), EC 2.7.8.33
   UDP-N-acetyl-alpha-D-glucosamine(2-) + Undecaprenyl phosphate → UMP + Undecaprenyl diphospho N-acetyl-glucosamine  (cytosol)

5. Minor teichoic acid synthesis (n=30) (TECA4S)
   H2O + 30 UDP-N-acetyl-D-galactosamine(2-) + 30 UDPglucose ⇌ minor teichoic acid (acetylgalactosamine glucose phosphate, n=30) + 30 UDP + 30 UMP  (cytosol)

6. phospho-N-acetylmuramoyl-pentapeptide-transferase (gamma-glutamate) (PAPPT2), EC 2.7.8.13
   UDP-N-acetylmuramoyl-L-alanyl-gamma-D-glutamyl-L-lysyl-D-alanyl-D-alanine + Undecaprenyl phosphate → Undecaprenyl-diphospho-N-acetylmuramoyl-L-alanyl-gamma-D-glutamyl-L-lysyl-D-alanyl-D-alanine + UMP  (cytosol)
   Genes: BN3266_RS03695

7. UDP-N-acetylglucosamine-N-acetylmuramyl-(pentapeptide)pyrophosphoryl-undecaprenol N-acetylglucosamine transferase (UAGPT2), EC 2.4.1.227
   Undecaprenyl-diphospho-N-acetylmuramoyl-L-alanyl-gamma-D-glutamyl-L-lysyl-D-alanyl-D-alanine + UDP-N-acetyl-alpha-D-glucosamine(2-) → H+ + Undecaprenyl-diphospho-N-acetylmuramoyl-(N-acetylglucosamine)-L-alanyl-gamma-D-glutamyl-L-lysyl-D-alanyl-D-alanine + UDP  (cytosol)
   Genes: BN3266_RS03685

8. glutamine synthetase (uaaGgla) (GLNSP2), EC 6.3.1.2
   ATP + Ammonium + Undecaprenyl-diphospho-N-acetylmuramoyl-(N-acetylglucosamine)-L-alanyl-gamma-D-glutamyl-L-lysyl-D-alanyl-D-alanine → ADP + H+ + phosphate + Undecaprenyl-diphospho-N-acetylmuramoyl-(N-acetylglucosamine)-L-alanyl-D-isoglutaminyl-L-lysyl-D-alanyl-D-alanine  (cytosol)
   Genes: BN3266_RS02340

9. phospho-N-acetylmuramoyl-pentapeptide-transferase (meso-2,6-diaminopimelate) (PAPPT3), EC 2.7.8.13
   Undecaprenyl phosphate + UDP-N-acetylmuramoyl-L-alanyl-D-glutamyl-meso-2,6-diaminopimeloyl-D-alanyl-D-alanine → Undecaprenyl-diphospho-N-acetylmuramoyl-L-alanyl-D-glutamyl-meso-2,6-diaminopimeloyl-D-alanyl-D-alanine + UMP  (cytosol)
   Genes: BN3266_RS03695

10. UDP-N-acetylglucosamine-N-acetylmuramyl-(pentapeptide)pyrophosphoryl-undecaprenol N-acetylglucosamine transferase (UAGPT3), EC 2.4.1.227
   UDP-N-acetyl-alpha-D-glucosamine(2-) + Undecaprenyl-diphospho-N-acetylmuramoyl-L-alanyl-D-glutamyl-meso-2,6-diaminopimeloyl-D-alanyl-D-alanine → H+ + Undecaprenyl-diphospho-N-acetylmuramoyl-(N-acetylglucosamine)-L-ala-D-glu-meso-2,6-diaminopimeloyl-D-ala-D-ala + UDP  (cytosol)
   Genes: BN3266_RS03685

11. glutamine synthetase (uaagmda) (GLNSP3), EC 6.3.1.2
   ATP + Ammonium + Undecaprenyl-diphospho-N-acetylmuramoyl-(N-acetylglucosamine)-L-ala-D-glu-meso-2,6-diaminopimeloyl-D-ala-D-ala → ADP + H+ + phosphate + Undecaprenyl-diphospho-N-acetylmuramoyl-(N-acetylglucosamine)-L-alanyl-D-glutaminyl-meso-2,6-diaminopimeloyl-D-alanyl-D-alanine  (cytosol)
   Genes: BN3266_RS02340

12. Peptidoglycan subunit synthesis (PEPGLY)
   Peptidoglycan polymer (n-1 subunits) + H+ + Undecaprenyl-diphospho-N-acetylmuramoyl-(N-acetylglucosamine)-L-ala-D-glu-meso-2,6-diaminopimeloyl-D-ala-D-ala → Peptidoglycan polymer (n subunits) + CO2 + Undecaprenyl diphosphate  (cytosol)
   Genes: BN3266_RS08715 or BN3266_RS09290

13. undecaprenyl-diphosphatase (UDCPDP), EC 3.6.1.27
   H2O + Undecaprenyl diphosphate → H+ + phosphate + Undecaprenyl phosphate  (cytosol)
   Genes: BN3266_RS05505

14. Teichoic acid glucose substituted export (TECAGE)
   Peptidoglycan polymer (n-1 subunits) + Prenol-45n teichoic acid-glucose substituted ⇌ glycerol teichoic acid (n=45), linked, glucose substituted + Undecaprenyl phosphate  (cytosol)

15. Teichoic acid unsubstituted export (TECAUE)
   Peptidoglycan polymer (n-1 subunits) + Prenol-45n teichoic acid ⇌ glycerol teichoic acid (n=45), linked, unsubstituted + Undecaprenyl phosphate  (cytosol)

16. Polyglycerol-phosphate alpha-glucosyltransferase (PGPGT)
   Prenol-45n teichoic acid + 45 UDPglucose ⇌ 45 H+ + Prenol-45n teichoic acid-glucose substituted + 45 UDP  (cytosol)

17. glucosamine-1-phosphate N-acetyltransferase (G1PACT), EC 2.3.1.157
   Acetyl-CoA + D-Glucosamine 1-phosphate → N-Acetyl-D-glucosamine 1-phosphate + CoA + H+  (cytosol)
   Genes: BN3266_RS05890 and BN3266_RS05890

18. glutamine synthetase (uaaAgld) (GLNSP1), EC 6.3.1.2
   ATP + Ammonium + Undecaprenyl-diphospho-N-acetylmuramoyl-(N-acetylglucosamine)-L-alanyl-D-glutamyl-L-lysyl-D-alanyl-D-alanine → ADP + H+ + phosphate + Undecaprenyl-diphospho-N-acetylmuramoyl-(N-acetylglucosamine)-L-alanyl-D-glutaminyl-L-lysyl-D-alanyl-D-alanine  (cytosol)
   Genes: BN3266_RS02340

19. Hexadecanoyl(palmitoyl)-glycerol-3-phosphate O-acyltransferase (HDG3PACT)
   Glycerol 3-phosphate + fa6coa,Iso-C16:0 CoA Isohexadecanoyl-CoA ⇌ 1-hexadecanoyl-sn-glycerol 3-phosphate + CoA  (cytosol)
   Genes: BN3266_RS08835 and (BN3266_RS11390 or BN3266_RS05985)

20. isoheptadecanoyl-UDP-glucosyltransferase (monoglucosyl) (IHDUDPMG)
   1,2-Diisoheptadecanoyl-sn-glycerol + UDPglucose ⇌ H+ + Monoglucosyl-1,2 diisoheptadecanoylglycerol + UDP  (cytosol)
   Genes: BN3266_RS05980 or BN3266_RS04525

21. isoheptadecanoyl-UDP-glucosyltransferase (diglucosyl) (IHDUDPG)
   Monoglucosyl-1,2 diisoheptadecanoylglycerol + UDPglucose ⇌ Diglucosyl-1,2 diisoheptadecanoylglycerol + H+ + UDP  (cytosol)
   Genes: BN3266_RS05980 or BN3266_RS04525

22. isoheptadecanoyl-lipoteichoic acid synthesis (n=24), linked, unsubstituted (TECA1SI17), EC 2.7.8.12
   24 CDPglycerol + Diglucosyl-1,2 diisoheptadecanoylglycerol ⇌ 24 CMP + 24 H+ + Isoheptadecanoyllipoteichoic acid (n=24), linked, unsubstituted  (cytosol)

23. Isoheptadecanoyl-lipoteichoic acid synthesis n=24 linked glucose substituted (TECA2SI17)
   Isoheptadecanoyllipoteichoic acid (n=24), linked, unsubstituted + 24 UDPglucose ⇌ 24 H+ + Isoheptadecanoyllipoteichoic acid (n=24), linked, glucose substituted + 24 UDP  (cytosol)

24. Isoheptadecanoyl-lipoteichoic acid synthesis n=24 unlinked D-alanine substituted (TECA3SI17)
   24 D-alanine + 24 ATP + Isoheptadecanoyllipoteichoic acid (n=24), linked, unsubstituted → 24 AMP + 24 H2O + Isoheptadecanoyllipoteichoic acid (n=24), linked, D-alanine substituted + 24 Diphosphate  (cytosol)
   Genes: BN3266_RS07600

25. isoheptadecanoyl-lipoteichoic acid synthesis (n=24), linked, N-acetylglucosamine substituted (TECA5SI17), EC 2.7.8.-
   Isoheptadecanoyllipoteichoic acid (n=24), linked, unsubstituted + 24 UDP-N-acetyl-alpha-D-glucosamine(2-) ⇌ 24 H+ + Isoheptadecanoyllipoteichoic acid (n=24), linked, N-acetyl-D-glucosamine + 24 UDP  (cytosol)

26. isopentadecanoyl-UDP-glucosyltransferase (monoglucosyl) (IPDUDPMG)
   1,2-Diisopentadecanoyl-sn-glycerol + UDPglucose ⇌ H+ + Monoglucosyl-1,2 diisopentadecanoylglycerol + UDP  (cytosol)
   Genes: BN3266_RS04525 or BN3266_RS05980

27. isopentadecanoyl-UDP-glucosyltransferase (diglucosyl) (IPDUDPG)
   Monoglucosyl-1,2 diisopentadecanoylglycerol + UDPglucose ⇌ Diglucosyl-1,2 diisopentadecanoylglycerol + H+ + UDP  (cytosol)
   Genes: BN3266_RS05980 or BN3266_RS04525

28. isotetradecanoyl-UDP-glucosyltransferase (monoglucosyl) (ITDUDPMG)
   1,2-Diisotetradecanoyl-sn-glycerol + UDPglucose ⇌ H+ + Monoglucosyl-1,2 diisotetradecanoylglycerol + UDP  (cytosol)
   Genes: BN3266_RS04525 or BN3266_RS05980

29. isotetradecanoyl-UDP-glucosyltransferase (diglucosyl) (ITDUDPG)
   Monoglucosyl-1,2 diisotetradecanoylglycerol + UDPglucose ⇌ Diglucosyl-1,2 diisotetradecanoylglycerol + H+ + UDP  (cytosol)
   Genes: BN3266_RS05980 or BN3266_RS04525

30. isohexadecanoyl-UDP-glucosyltransferase (monoglucosyl) (IXDUDPMG)
   1,2-Diisohexadecanoyl-sn-glycerol + UDPglucose ⇌ H+ + Monoglucosyl-1,2 diisohexadecanoylglycerol + UDP  (cytosol)
   Genes: BN3266_RS04525 or BN3266_RS05980

31. isohexadecanoyl-UDP-glucosyltransferase (diglucosyl) (IXDUDPG)
   Monoglucosyl-1,2 diisohexadecanoylglycerol + UDPglucose ⇌ Diglucosyl-1,2 diisohexadecanoylglycerol + H+ + UDP  (cytosol)
   Genes: BN3266_RS05980 or BN3266_RS04525

32. Myristoyl-UDP-glucosyltransferase monoglucosyl (MUDPMGT)
   1,2-Diacyl-sn-glycerol (ditetradecanoyl, n-C14:0) + UDPglucose ⇌ H+ + Monoglucosyl-1,2 dimyristoylglycerol + UDP  (cytosol)
   Genes: BN3266_RS05980 or BN3266_RS04525

33. Myristoyl-UDP-glucosyltransferase diglucosyl (MUDPDGT)
   Monoglucosyl-1,2 dimyristoylglycerol + UDPglucose ⇌ Diglucosyl-1,2 dimyristoylglycerol + H+ + UDP  (cytosol)
   Genes: BN3266_RS04525 or BN3266_RS05980

34. phosphoglucosamine mutase (PGAMT), EC 5.4.2.10
   D-Glucosamine 1-phosphate ⇌ D-Glucosamine 6-phosphate  (cytosol)
   Genes: BN3266_RS04390

35. Palmitoyl-UDP-glucosyltransferase monoglucosyl (PUDPMGT)
   1,2-Diacyl-sn-glycerol (dihexadecanoyl, n-C16:0) + UDPglucose ⇌ H+ + Monoglucosyl-1,2 dipalmitoylglycerol + UDP  (cytosol)
   Genes: BN3266_RS04525 or BN3266_RS05980

36. Palmitoyl-UDP-glucosyltransferase diglucosyl (PUDPDGT)
   Monoglucosyl-1,2 dipalmitoylglycerol + UDPglucose ⇌ Diglucosyl-1,2 dipalmitoylglycerol + H+ + UDP  (cytosol)
   Genes: BN3266_RS04525 or BN3266_RS05980

37. Stearoyl-glycerol-3-phosphate O-acyltransferase (SGAT)
   Glycerol 3-phosphate + Stearoyl-CoA (n-C18:0CoA) → 1-octadecanoyl-sn-glycerol 3-phosphate + CoA  (cytosol)
   Genes: (BN3266_RS05985 or BN3266_RS11390) and BN3266_RS08835

38. Stearoyl-UDP-glucosyltransferase monoglucosyl (SUDPMGT)
   1,2-Diacyl-sn-glycerol (dioctadecanoyl, n-C18:0) + UDPglucose → H+ + Monoglucosyl-1,2 distearoylglycerol + UDP  (cytosol)
   Genes: BN3266_RS05980 or BN3266_RS04525

39. Stearoyl-UDP-glucosyltransferase diglucosyl (SUDPDGT)
   Monoglucosyl-1,2 distearoylglycerol + UDPglucose → Diglucosyl-1,2 distearoylglycerol + H+ + UDP  (cytosol)
   Genes: BN3266_RS05980 or BN3266_RS04525

40. stearoyl-lipoteichoic acid synthesis (n=24), linked, unsubstituted (TECA1S180), EC 2.7.8.12
   24 CDPglycerol + Diglucosyl-1,2 distearoylglycerol ⇌ 24 CMP + 24 H+ + Stearoyllipoteichoic acid (n=24), linked, unsubstituted  (cytosol)

41. Stearoyl-lipoteichoic acsd synthesis n=24 linked glucose substituted (TECA2S180)
   Stearoyllipoteichoic acid (n=24), linked, unsubstituted + 24 UDPglucose ⇌ 24 H+ + Stearoyllipoteichoic acid (n=24), linked, glucose substituted + 24 UDP  (cytosol)

42. Stearoyl-lipoteichoic acid synthesis n=24 unlinked D-alanine substituted (TECA3S180)
   24 D-alanine + 24 ATP + Stearoyllipoteichoic acid (n=24), linked, unsubstituted → 24 AMP + 24 H2O + 24 Diphosphate + Stearoyllipoteichoic acid (n=24), linked, D-alanine substituted  (cytosol)
   Genes: BN3266_RS07600

43. stearoyl-lipoteichoic acid synthesis (n=24), linked, N-acetylglucosamine substituted (TECA5S180), EC 2.7.8.-
   Stearoyllipoteichoic acid (n=24), linked, unsubstituted + 24 UDP-N-acetyl-alpha-D-glucosamine(2-) ⇌ 24 H+ + Stearoyllipoteichoic acid (n=24), linked, N-acetyl-D-glucosamine + 24 UDP  (cytosol)

44. Tetradecanoyl-CoA(myristoyl)-glycerol-3-phosphate O-acyltransferase (TDG3PACT)
   Glycerol 3-phosphate + Tetradecanoyl-CoA (n-C14:0CoA) ⇌ 1-tetradecanoyl-sn-glycerol 3-phosphate + CoA  (cytosol)
   Genes: BN3266_RS08835 and (BN3266_RS11390 or BN3266_RS05985)

45. DTDP-4-Dehydrorhamnose 3, 5-Epimerase (TDPDRE), EC 5.1.3.13
   dTDP-4-dehydro-6-deoxy-alpha-D-glucose(2-) → dTDP-4-dehydro-6-deoxy-L-mannose(2-)  (cytosol)
   Genes: BN3266_RS01420

46. anteisoheptadecanoyl-lipoteichoic acid synthesis (n=24), linked, unsubstituted (TECA1SAI17), EC 2.7.8.12
   24 CDPglycerol + Diglucosyl-1,2 dianteisoheptadecanoylglycerol ⇌ Anteisoheptadecanoyllipoteichoic acid (n=24), linked, unsubstituted + 24 CMP + 24 H+  (cytosol)

47. Anteisoheptadecanoyl-lipoteichoic acid synthesis n=24 linked glucose substituted (TECA2SAI17)
   Anteisoheptadecanoyllipoteichoic acid (n=24), linked, unsubstituted + 24 UDPglucose ⇌ Anteisoheptadecanoyllipoteichoic acid (n=24), linked, glucose substituted + 24 H+ + 24 UDP  (cytosol)

48. Anteisoheptadecanoyl-lipoteichoic acid synthesis n=24 unlinked D-alanine substituted (TECA3SAI17)
   Anteisoheptadecanoyllipoteichoic acid (n=24), linked, unsubstituted + 24 D-alanine + 24 ATP → Anteisoheptadecanoyllipoteichoic acid (n=24), linked, D-alanine substituted + 24 AMP + 24 H2O + 24 Diphosphate  (cytosol)
   Genes: BN3266_RS07600

49. anteisoheptadecanoyl-lipoteichoic acid synthesis (n=24), linked, N-acetylglucosamine substituted (TECA5SAI17), EC 2.7.8.-
   Anteisoheptadecanoyllipoteichoic acid (n=24), linked, unsubstituted + 24 UDP-N-acetyl-alpha-D-glucosamine(2-) ⇌ Anteisoheptadecanoyllipoteichoic acid (n=24), linked, N-acetyl-D-glucosamine + 24 H+ + 24 UDP  (cytosol)

50. Myristoyl-lipoteichoic acid synthesis n=24 unlinked D-alanine substituted (TECA3S140)
   24 D-alanine + 24 ATP + Myristoyllipoteichoic acid (n=24), linked, unsubstituted → 24 AMP + 24 H2O + Myristoyllipoteichoic acid (n=24), linked, D-alanine substituted + 24 Diphosphate  (cytosol)
   Genes: BN3266_RS07600

51. Palmitoyl-lipoteichoic acid synthesis n=24 unlinked D-alanine substituted (TECA3S160)
   24 D-alanine + 24 ATP + Palmitoyllipoteichoic acid (n=24), linked, unsubstituted → 24 AMP + 24 H2O + Palmitoyllipoteichoic acid (n=24), linked, D-alanine substituted + 24 Diphosphate  (cytosol)
   Genes: BN3266_RS07600

52. Anteisopentadecanoyl-lipoteichoic acid synthesis n=24 unlinked D-alanine substituted (TECA3SAI15)
   Anteisopentadecanoyllipoteichoic acid (n=24), linked, unsubstituted + 24 D-alanine + 24 ATP → Anteisopentadecanoyllipoteichoic acid (n=24), linked, D-alanine substituted + 24 AMP + 24 H2O + 24 Diphosphate  (cytosol)
   Genes: BN3266_RS07600

53. Isotetradecanoyl-lipoteichoic acid synthesis n=24 unlinked D-alanine substituted (TECA3SI14)
   24 D-alanine + 24 ATP + Isotetradecanoyllipoteichoic acid (n=24), linked, unsubstituted → 24 AMP + 24 H2O + Isotetradecanoyllipoteichoic acid (n=24), linked, D-alanine substituted + 24 Diphosphate  (cytosol)
   Genes: BN3266_RS07600

54. Isopentadecanoyl-lipoteichoic acid synthesis n=24 unlinked D-alanine substituted (TECA3SI15)
   24 D-alanine + 24 ATP + Isopentadecanoyllipoteichoic acid (n=24), linked, unsubstituted → 24 AMP + 24 H2O + Isopentadecanoyllipoteichoic acid (n=24), linked, D-alanine substituted + 24 Diphosphate  (cytosol)
   Genes: BN3266_RS07600

55. Isohexadecanoyl-lipoteichoic acid synthesis n=24 unlinked D-alanine substituted (TECA3SI16)
   24 D-alanine + 24 ATP + Isohexadecanoyllipoteichoic acid (n=24), linked, unsubstituted → 24 AMP + 24 H2O + Isohexadecanoyllipoteichoic acid (n=24), linked, D-alanine substituted + 24 Diphosphate  (cytosol)
   Genes: BN3266_RS07600

56. UDP-N-acetylenolpyruvoylglucosamine reductase (UAPGR), EC 1.1.1.158
   H+ + NADPH + UDP-N-acetyl-3-O-(1-carboxyvinyl)-D-glucosamine → NADP+ + UDP-N-acetylmuramate  (cytosol)
   Genes: BN3266_RS10355

57. UDP-N-acetylmuramoyl-L-alanine synthetase (UAMAS), EC 6.3.2.8
   L-alanine + ATP + UDP-N-acetylmuramate → ADP + H+ + phosphate + UDP-N-acetylmuramoyl-L-alanine  (cytosol)
   Genes: BN3266_RS07615

58. UDP-N-acetylmuramoyl-L-alanyl-D-glutamate synthetase (UAMAGS), EC 6.3.2.9
   ATP + D-Glutamate + UDP-N-acetylmuramoyl-L-alanine → ADP + H+ + phosphate + UDP-N-acetylmuramoyl-L-alanyl-D-glutamate  (cytosol)
   Genes: BN3266_RS05065

59. UDP-N-acetylmuramoyl-L-alanyl-D-glutamyl-meso-2,6-diaminopimelate synthetase (UAAGDS), EC 6.3.2.13
   meso-2,6-Diaminoheptanedioate + ATP + UDP-N-acetylmuramoyl-L-alanyl-D-glutamate → ADP + H+ + phosphate + UDP-N-acetylmuramoyl-L-alanyl-D-gamma-glutamyl-meso-2,6-diaminopimelate  (cytosol)
   Genes: BN3266_RS03705

60. UDP-N-acetylmuramoyl-L-alanyl-D-glutamyl-meso-2,6-diaminopimeloyl-D-alanyl-D-alanine synthetase (UGMDDS), EC 6.3.2.15
   D-Alanyl-D-alanine + ATP + UDP-N-acetylmuramoyl-L-alanyl-D-gamma-glutamyl-meso-2,6-diaminopimelate → ADP + H+ + phosphate + UDP-N-acetylmuramoyl-L-alanyl-D-glutamyl-meso-2,6-diaminopimeloyl-D-alanyl-D-alanine  (cytosol)

61. Undecaprenyl diphosphate synthase (UDCPDPS), EC 2.5.1.31
   Farnesyl diphosphate + 8 Isopentenyl diphosphate → 8 Diphosphate + Undecaprenyl diphosphate  (cytosol)
   Genes: BN3266_RS11225

62. URFGTT, EC 2.1.1.-
   2-Octaprenyl-6-methoxy-1,4-benzoquinone + S-Adenosyl-L-methionine → 2-Octaprenyl-3-methyl-6-methoxy-1,4-benzoquinone + S-Adenosyl-L-homocysteine + H+  (cytosol)
   Genes: BN3266_RS06295